A KEGG organism pathway
Organism: Chryseobacterium gleum (Prokaryotes > Bacteria > Bacteroidota > Chryseobacterium)
Projected from a reference pathway through KEGG orthologs, so not all of it need apply to this organism.

[Genes]
* eno_1 (NCTC11432_03818): Enolase [K01689; EC 4.2.1.11]
* eno_2 (NCTC11432_04597): Enolase [K01689; EC 4.2.1.11]
* pnp (NCTC11432_05045): Polyribonucleotide nucleotidyltransferase [K00962; EC 2.7.7.8]
* rhlE_1 (NCTC11432_00037): ATP-dependent RNA helicase rhlE [K11927; EC 5.6.2.7]
* rhlE_2 (NCTC11432_00611): ATP-dependent RNA helicase rhlE [K11927; EC 5.6.2.7]
* rhlE_3 (NCTC11432_04727): ATP-dependent RNA helicase rhlE [K11927; EC 5.6.2.7]
* rhlE_4 (NCTC11432_04969): ATP-dependent RNA helicase rhlE [K11927; EC 5.6.2.7]
* rnr (NCTC11432_03303): Ribonuclease R [K12573; EC 3.1.13.1]
* cshA (NCTC11432_04720): DEAD-box ATP-dependent RNA helicase CshA [K05592; EC 5.6.2.7]
* recQ_1 (NCTC11432_01036): ATP-dependent DNA helicase recQ [K03654; EC 5.6.2.4]
* recQ_2 (NCTC11432_02503): ATP-dependent DNA helicase recQ [K03654; EC 5.6.2.4]
* rho (NCTC11432_03600): Transcription termination factor Rho [K03628]
* rny (NCTC11432_05296): Ribonuclease Y [K18682; EC 3.1.-.-]
* pfkA (NCTC11432_02585): 6-phosphofructokinase isozyme 1 [K00850; EC 2.7.1.11]
* dnaK (NCTC11432_02243): Heat shock protein 70 [K04043]
* groL (NCTC11432_02650): chaperonin GroEL [K04077; EC 5.6.1.7]
* ppk (NCTC11432_02245): Polyphosphate kinase [K00937; EC 2.7.4.1]
* cca (NCTC11432_02088): Multifunctional CCA protein [K00970; EC 2.7.7.19]

Name of this pathway: RNA degradation - Chryseobacterium gleum
KEGG pathway cgle03018
Class: Genetic Information Processing > Folding, sorting and degradation

The correct processing, quality control and turnover of cellular RNA molecules are critical to many aspects in the expression of genetic information. In eukaryotes, two major pathways of mRNA decay exist and both pathways are initiated by poly(A) shortening of the mRNA. In the 5' to 3' pathway, this is followed by decapping which then permits the 5' to 3' exonucleolytic degradation of transcripts. In the 3' to 5' pathway, the exosome, a large multisubunit complex, plays a key role. The exosome exists in archaeal cells, too. In bacteria, endoribonuclease E, a key enzyme involved in RNA decay and processing, organizes a protein complex called degradosome. RNase E or R interacts with the phosphate-dependent exoribonuclease polynucleotide phosphorylase, DEAD-box helicases, and additional factors in the RNA-degrading complex.
